A KEGG organism pathway
Organism: Anopheles funestus (African malaria mosquito) (Eukaryotes > Animals > Insects > Diptera)
Projected from a reference pathway through KEGG orthologs, so not all of it need apply to this organism.

Interactions and regulation (reference wiring, genes placed by orthology)
  Actbeta activates tkv/sax.
  tkv/sax activates Mad by phosphorylation.
  tkv/sax binds wit and fra.
  125766270 [GREM] inhibits 125764268 [BMP7]/125770220 [BMP7].
  125764268 [BMP7]/125770220 [BMP7] activates wit.
  sog inhibits 125764268 [BMP7]/125770220 [BMP7].
  Mad activates Med.
  The complex of Med + Mad induces expression of emc.
  rl inhibits Mad and Smox.
  Smox activates Med.
  l(2)k09913/125761150 [TMEM53]/125767499 [TMEM53] inhibits Mad.
  MAN1 inhibits Mad and Smox.
  babo activates Smox by phosphorylation.
  Smurf inhibits babo.
  Sara dissociates from Smox.
  The complex of Med + Smox activates the complex of Dp + E2f2 + 125771677 [RBL1].
  The complex of SkpA/125774732 [SKP1] + Cul1 + 125771914 [RBX1] inhibits Smox.
  HDAC1 inhibits Med.
  125768599 [TGIF1] inhibits Smox.
  Actbeta activates put.
  sax activates Smox by phosphorylation.
  Rho1 activates 125773879 [ROCK1].
  mts/Pp2A-29B activates S6k by dephosphorylation.

Genes
  sog (125768298): dorsal-ventral patterning protein Sog [K04657]
  125766270: gremlin-1-like [K23318]
  Actbeta (125766129): inhibin beta chain [K22687]
  125764268: protein 60A-like isoform X1 [K16621]
  125770220: protein 60A-like [K16621]
  loh (125775118): thrombospondin type-1 domain-containing protein 4 [K23377]
  tkv (125763448): bone morphogenetic protein receptor type-1B isoform X1 [K13578; EC 2.7.11.30]
  sax (125768210): activin receptor type-1 isoform X1 [K04675; EC 2.7.11.30]
  wit (125769158): bone morphogenetic protein receptor type-2 [K04671; EC 2.7.11.30]
  fra (125770411): neogenin isoform X1 [K06766]
  babo (125762887): TGF-beta receptor type-1 isoform X1 [K04674; EC 2.7.11.30]
  put (125760781): activin receptor type-2A [K13596; EC 2.7.11.30]
  Mad (125765581): protein mothers against dpp isoform X1 [K04676]
  Smox (125764393): mothers against decapentaplegic homolog 2 [K23605]
  Med (125764146): mothers against decapentaplegic homolog 4 isoform X1 [K04501]
  Smurf (125769769): E3 ubiquitin-protein ligase SMURF2 [K04678; EC 2.3.2.26]
  Sara (125764916): zinc finger FYVE domain-containing protein 9 [K04679]
  125771914: RING-box protein 1A [K03868; EC 2.3.2.32]
  Cul1 (125766201): cullin-1 [K03347]
  SkpA (125766371): S-phase kinase-associated protein 1 [K03094]
  125774732: uncharacterized protein LOC125774732 [K03094]
  rl (125763949): mitogen-activated protein kinase ERK-A [K04371; EC 2.7.11.24]
  125761150: transmembrane protein 53-B [K28359]
  l(2)k09913 (125767498): uncharacterized protein LOC125767498 isoform X1 [K28359]
  125767499: uncharacterized protein LOC125767499 isoform X1 [K28359]
  MAN1 (125768117): inner nuclear membrane protein Man1 [K19410]
  Rho1 (125771909): ras-like GTP-binding protein Rho1 isoform X1 [K04513]
  125773879: rho-associated protein kinase 1 [K04514; EC 2.7.11.39]
  Pp2A-29B (125761932): serine/threonine-protein phosphatase PP2A 65 kDa regulatory subunit isoform X1 [K03456]
  mts (125766657): serine/threonine-protein phosphatase PP2A [K04382; EC 3.1.3.16]
  S6k (125771303): ribosomal protein S6 kinase beta-2 isoform X1 [K04688; EC 2.7.11.1]
  emc (125767298): protein extra-macrochaetae [K17696]
  125771677: retinoblastoma family protein-like isoform X1 [K04681]
  E2f2 (125761967): transcription factor E2F5 [K04682]
  Dp (125768104): transcription factor Dp [K04683]
  nej (125763534): histone lysine acetyltransferase CREBBP isoform X1 [K04498; EC 2.3.1.48]
  HDAC1 (125771690): histone deacetylase HDAC1 [K06067; EC 3.5.1.98]
  125768599: uncharacterized protein LOC125768599 isoform X1 [K19383]

Name of this pathway: TGF-beta signaling pathway - Anopheles funestus (African malaria mosquito)
KEGG pathway afun04350
Class: Environmental Information Processing > Signal transduction
